Organism: Pan troglodytes
Source: TargetScanHuman 8.0
Method: default predictions from seed matches in 3' UTRs; a lower score predicts stronger repression; sites lie in this species' sequence aligned to the human 3' UTR, and genes are matched by the human symbol

Cumulative weighted context++ score -0.4 or lower (9):
RAB2A, ID2, PPP1R14C, RP1-170O19.20, GPR34, FILIP1L, CEP76, MAGT1, TRIM63

Score from -0.4 to -0.2 (89):
- BTF3L4 (basic transcription factor 3 like 4)
- ASPHD2 (aspartate beta-hydroxylase domain containing 2)
- CWC22 (CWC22 spliceosome associated protein homolog)
- ANKRD50 (ankyrin repeat domain containing 50)
- DVL2 (dishevelled segment polarity protein 2)
- LMO3 (LIM domain only 3)
- EN1 (engrailed homeobox 1)
- PARD6B (par-6 family cell polarity regulator beta)
- RAD51L3-RFFL
- HNRNPL (heterogeneous nuclear ribonucleoprotein L)
- RAP2C (RAP2C, member of RAS oncogene family)
- PPP2R5E (protein phosphatase 2 regulatory subunit B'epsilon)
- SGO1 (shugoshin 1)
- NHLH2 (nescient helix-loop-helix 2)
- SLC35A5 (solute carrier family 35 member A5)
- SCXA
- UBE2E2 (ubiquitin conjugating enzyme E2 E2)
- LEF1 (lymphoid enhancer binding factor 1)
- RNF149 (ring finger protein 149)
- HSPA13 (heat shock protein family A (Hsp70) member 13)
- LURAP1L (leucine rich adaptor protein 1 like)
- ZNF521 (zinc finger protein 521)
- SENP6 (SUMO specific peptidase 6)
- CARMIL3 (capping protein regulator and myosin 1 linker 3)
- ORC4 (origin recognition complex subunit 4)
- ZBTB22 (zinc finger and BTB domain containing 22)
- JAG2 (jagged canonical Notch ligand 2)
- TP53BP1 (tumor protein p53 binding protein 1)
- WEE1 (WEE1 G2 checkpoint kinase)
- USP1 (ubiquitin specific peptidase 1)
- EIF1 (eukaryotic translation initiation factor 1)
- EPC1 (enhancer of polycomb homolog 1)
- GTF2A1 (general transcription factor IIA subunit 1)
- FGF16 (fibroblast growth factor 16)
- HBP1 (HMG-box transcription factor 1)
- PAN3 (poly(A) specific ribonuclease subunit PAN3)
- PPP6C (protein phosphatase 6 catalytic subunit)
- VAMP1 (vesicle associated membrane protein 1)
- CNOT7 (CCR4-NOT transcription complex subunit 7)
- TUT4 (terminal uridylyl transferase 4)
- VASH2 (vasohibin 2)
- SLC25A24 (solute carrier family 25 member 24)
- ARID4B (AT-rich interaction domain 4B)
- GPC6 (glypican 6)
- SEMA6D (semaphorin 6D)
- NTN4 (netrin 4)
- CCNA2 (cyclin A2)
- PSIP1 (PC4 and SFRS1 interacting protein 1)
- HACD2 (3-hydroxyacyl-CoA dehydratase 2)
- F3 (coagulation factor III, tissue factor)
- RAB30 (RAB30, member RAS oncogene family)
- HOXA9 (homeobox A9)
- LRRC4 (leucine rich repeat containing 4)
- PPM1D (protein phosphatase, Mg2+/Mn2+ dependent 1D)
- ITGB1BP2 (integrin subunit beta 1 binding protein 2)
- GRM8 (glutamate metabotropic receptor 8)
- RAB11FIP2 (RAB11 family interacting protein 2)
- FNBP4 (formin binding protein 4)
- DMTF1 (cyclin D binding myb like transcription factor 1)
- ANO4 (anoctamin 4)
- PDAP1 (PDGFA associated protein 1)
- RRP15 (ribosomal RNA processing 15 homolog)
- PDGFC (platelet derived growth factor C)
- ATAD5 (ATPase family AAA domain containing 5)
- PLPP3 (phospholipid phosphatase 3)
- SPTSSA (serine palmitoyltransferase small subunit A)
- PNRC1 (proline rich nuclear receptor coactivator 1)
- FAM222A (family with sequence similarity 222 member A)
- PCDH8 (protocadherin 8)
- PRDM12 (PR/SET domain 12)
- NFKBIA (NFKB inhibitor alpha)
- SYT11 (synaptotagmin 11)
- BTBD1 (BTB domain containing 1)
- BCKDHB (branched chain keto acid dehydrogenase E1 subunit beta)
- CRISPLD1 (cysteine rich secretory protein LCCL domain containing 1)
- CRK (CRK proto-oncogene, adaptor protein)
- ZFPM2 (zinc finger protein, FOG family member 2)
- YTHDC1 (YTH N6-methyladenosine RNA binding protein C1)
- ZFAND3 (zinc finger AN1-type containing 3)
- TM4SF1 (transmembrane 4 L six family member 1)
- TAF3 (TATA-box binding protein associated factor 3)
- MATN2 (matrilin 2)
- IL15RA (interleukin 15 receptor subunit alpha)
- KCNE3 (potassium voltage-gated channel subfamily E regulatory subunit 3)
- NDUFAB1 (NADH:ubiquinone oxidoreductase subunit AB1)
- LZTS2 (leucine zipper tumor suppressor 2)
- DCAF12 (DDB1 and CUL4 associated factor 12)
- PRMT6 (protein arginine methyltransferase 6)
- FYTTD1 (forty-two-three domain containing 1)

Score weaker than -0.2, or not scored (727):
AAK1, ABCD3, ABI3BP, ABRAXAS1, AC012215.1, AC074091.13, ACBD5, ACSL3, ACTR3, ACVR2B, ADAMTSL3, ADGRA3, ADGRL1, ADNP, AFF1, AFF3, AFF4, AGFG1, AGO3, AGPAT3, AKAP12, AKNA, AMER2, ANK3, ANKHD1,
ANKRD12, ANO1, AP1AR, APBA1, APBB2, APC, APP, APPBP2, APPL1, ARAP2, ARHGAP20, ARHGAP24, ARHGAP35, ARHGAP44, ARHGEF33, ARIH1, ARK2N, ASF1B, ASXL2, ATP2A2, ATP6V0A2, ATRN, ATXN7L1, AZIN1, BAMBI,
BAZ1B, BCL11B, BCL2L11, BCLAF3, BDNF, BHLHE40, BIRC6, BMPER, BMPR1A, BMPR2, BNC1, BNC2, BRD4, BTBD7, BTG1, C10orf12, C11orf30, C11orf84, C15orf61, C16orf52, C3orf70, C4orf32, CACNA1C, CADM1, CADPS2,
CAND1, CASD1, CBL, CBX5, CBX8, CCAR2, CCDC30, CCND2, CCNK, CCNY, CDC37L1, CDC42BPA, CDC73, CDYL2, CECR2, CEP41, CFTR, CGGBP1, CHD1, CHD2, CHD4, CHD9, CHMP1B, CHTOP, CLCN5,
CLDN1, CLIP3, CLOCK, CLSPN, CMTM4, CNBP, CNKSR3, CNNM4, CNOT2, COL11A1, COL13A1, COL25A1, COL3A1, CORO1C, CR1, CRACD, CREB1, CREBBP, CREBRF, CREBZF, CRTC1, CSNK2A1, CSRNP3, CSTF2, CTBP2,
CTNNA2, CTU2, CUL3, CUX2, CXXC4, CYFIP1, CYP7B1, DAG1, DAGLA, DCAF10, DCAF7, DCBLD2, DCC, DCLK3, DCUN1D1, DCUN1D3, DDHD1, DDX6, DEK, DENND2B, DENND2C, DENND4C, DGKD, DGKH, DHX40,
DIO2, DKK3, DLC1, DLGAP2, DLL4, DNAJB14, DNALI1, DOCK11, DPP6, DPP8, DR1, DYRK3, EBF1, EEA1, EFS, EIF3A, EIF4A1, EIF4G2, EIF4G3, ELF2, ELK4, ELOVL2, ELOVL7, EML1, EML5,
EMP2, EPB41, EPB41L1, EPHB4, EPS8, ERBB4, ERF, ESR1, ETS1, ETS2, EXO1, EXOC8, EXT1, FA2H, FAM107B, FAM117A, FAM168B, FAM184B, FAM199X, FAT3, FAXC, FBXL18, FBXL3, FBXO45, FGF1,
FGF7, FGFR2, FKBP5, FLJ27365, FLRT3, FOSL2, FOXJ3, FOXP2, FRMD4B, FRS2, FSCN1, FYN, FZD3, G3BP1, GABRB1, GABRB3, GABRG1, GAD1, GAPVD1, GAS1, GAS2, GATAD2A, GDAP2, GDF11, GFPT2,
GFRA1, GIN1, GJA9, GLS, GLUL, GMEB1, GNB4, GOLGA1, GOLGA2, GOLM1, GPC1, GPR37, GPRIN3, GREB1, GRHL1, GRHL3, GRIA1, GRIN2A, GRIN2B, GRIN3A, GRK5, GRM5, GTF2E1, GTF2I, HACE1,
HAT1, HCFC2, HCN1, HCN4, HEATR5A, HECTD1, HGF, HIC1, HIP1, HIPK1, HIPK2, HMBOX1, HMGB1, HMGB2, HMGCR, HMGN2, HMGXB4, HNRNPA1, HNRNPD, HNRNPR, HOOK3, HOXA13, HOXC8, HOXD12, HSDL2,
ICK, ID1, IER5, IGFBP5, IL1RAPL1, IMPACT, INSIG1, INSIG2, IPO7, IQSEC2, IREB2, ITCH, ITGA6, ITM2B, ITM2C, JADE2, JAK2, JPH1, JPH3, KANSL1, KAT6B, KCNE4, KCNH1, KCNH5, KCNJ3,
KCNQ3, KCTD12, KCTD15, KCTD3, KDM2B, KDM5B, KDM7A, KDSR, KHDRBS1, KIAA0408, KIAA0947, KIF11, KIF1B, KIF3A, KIN, KLF10, KLF12, KLF16, KLF3, KLF7, KLHL15, KMT2E, KMT5B, KPNA3, KPNA6,
KRAS, LAMA4, LANCL3, LARP1, LARP4B, LCOR, LEPROTL1, LHX5, LIG3, LIN7C, LIPG, LRFN1, LRP6, LRRC1, LRRC58, LRRC8B, LYSMD3, MAFG, MAGI1, MALT1, MAML2, MAN1A2, MAP3K2, MAP4, MARCHF1,
MARCHF6, MARCKS, MARK1, MAVS, MCC, MCL1, MED13, MED13L, MED14, MED6, MEGF9, MEIS2, MGA, MID2, MIER1, MITF, MLLT6, MMAB, MMGT1, MMP24, MN1, MNX1, MSANTD4, MSL2, MSRB3,
MTCL3, MTF1, MTMR12, MTSS1, MXD1, MXI1, MYCBP, MYCBP2, NACC2, NAMPT, NASP, NBEA, NBEAL1, NCAM2, NCKAP1, NCOA2, NECTIN1, NEUROD1, NFASC, NFAT5, NFATC2, NFIA, NFIC, NFYB, NHS,
NKRF, NKX2-8, NKX6-1, NLK, NOTCH3, NPR3, NR2C2, NR3C1, NR5A2, NRF1, NRP2, NRXN1, NSD1, NT5DC4, NUCKS1, NUDT11, NUDT4, NUFIP2, NUP35, NUP37, ORC2, OSBP, OSBPL10, OSBPL3, OTUD3,
PAPOLG, PATL1, PBX1, PCDH7, PCGF3, PCSK2, PCYOX1, PDCL, PDE10A, PDE1C, PDE7B, PDS5A, PDS5B, PERP, PEX13, PFKFB3, PHACTR4, PHF2, PHF21A, PHIP, PI15, PIK3C2B, PIK3C3, PIP4K2B, PIWIL2,
PKIA, PLEKHA6, PLXNA4, PM20D2, PNN, POU3F3, POU4F1, PPIL4, PPM1A, PPP1CB, PPP1R10, PPP1R2, PPP1R3F, PPP2R2C, PPP2R2D, PPP4R3B, PRICKLE2, PRKD3, PRKG1, PRPF38B, PRR12, PRRC2A, PSD2, PSD3, PTBP1,
PTBP3, PTCHD3, PTMS, PURB, QTMAN, R3HDM1, R3HDM2, RAB10, RAB11B, RAB11FIP1, RAB39B, RAB6B, RALGPS1, RAP1A, RAP1GDS1, RAPGEFL1, RBFOX2, RBM24, RBPJ, RC3H1, RCAN2, REL, RELCH, RETREG3, RFFL,
RFX1, RFX3, RGS17, RHBDD2, RHOH, RHOQ, RIC1, RIMKLB, RIT1, RNF11, RNF111, RNF114, RNF125, RNF144A, RNF152, RNF2, RNF216, RNF217, RNF24, RNF34, RNF40, ROCK1, ROCK2, RORB, RP11-47I22.4,
RPL22, RPL35A, RPRD1A, RPRD1B, RPS6KA3, RRAGD, RRAS2, RRN3, RSF1, RYBP, SALL1, SAMD12, SATB1, SBF2, SBNO1, SCAF8, SCAI, SCAMP1, SCARB2, SCIN, SDC2, SELE, SELENOK, SEPHS1, SEPTIN11,
SERTAD4, SETX, SFRP2, SGTB, SH2B3, SH3GLB2, SHANK2, SIK2, SIRPA, SKIL, SLAIN2, SLC18A2, SLC25A16, SLC25A53, SLC30A4, SLC34A2, SLC35F5, SLC38A1, SLC44A1, SLC4A4, SLC4A5, SLC6A17, SLC6A8, SLC71A2, SLC7A1,
SLC8A1, SLITRK3, SLK, SLMAP, SMARCA5, SMIM14, SMO, SMOC1, SNRK, SNX27, SNX29, SNX9, SOCS5, SORBS1, SORL1, SOX2, SOX4, SP1, SP2, SP5, SP8, SP9, SPAST, SPEN, SPPL3,
SPRED1, SPRY1, SPRY4, SRGAP2, SRSF1, SRSF10, SRSF9, ST6GAL2, ST6GALNAC3, ST8SIA2, STK24, STK38L, STK40, STOX2, STRBP, STX7, STYX, SUGT1, SUV39H2, SYF2, SYNGR3, SYVN1, TAF4B, TAFA5, TAOK1,
TASOR, TBC1D15, TBC1D4, TCERG1, TCF3, TEAD1, TECTB, TENM1, TENT5A, TET3, TFAP2B, TGFB3, THBS1, THRB, THUMPD1, TIAL1, TLN2, TM4SF4, TM7SF3, TM9SF2, TMED7, TMEM168, TMEM170B, TMEM184C, TMEM39A,
TMEM68, TNS3, TPD52, TRERF1, TRIM26, TRIO, TRPC4, TRPM7, TSC22D1, TSC22D2, TTBK2, TVP23B, TWIST1, TXNDC5, UBE2B, UBE2F, UBE2W, UBE3A, UBE4A, UBN1, UBR1, UBR5, UBXN2B, UBXN7, UNC119B,
UNC5D, UNC79, USF3, USP15, USP34, USP46, VAPA, VAV3, VCAM1, VCAN, VCF2, VCL, VCPIP1, VLDLR, VPS29, VSNL1, WAC, WAPL, WASF3, WDR91, WNT5A, WTIP, WWC1, XIAP, XKR7,
XPO7, XPR1, YY1, ZBTB14, ZBTB16, ZBTB20, ZBTB38, ZBTB39, ZBTB49, ZC3H11A, ZC3H4, ZDHHC2, ZDHHC23, ZFHX3, ZFYVE21, ZMYM4, ZMYM6, ZMYND11, ZNF236, ZNF292, ZNF384, ZNF532, ZNF592, ZNF652, ZNF697,
ZNF740, ZSWIM4

microRNA family: miR-300/381 (seed AUACAAG)
Members: ptr-miR-300 UAUACAAGGGCAGACUCUCUCU; ptr-miR-381 UAUACAAGGGCAAGCUCUCUGU
